tRNA modification in Anseongella ginsenosidimutans Gsoil 524

Genome GCF_008033235.1 (Bacteroidota); 33 of 67 orthologous groups present.

- DusA, tRNA-dihydrouridine synthase (COG0042; EC 1.3.1.91): FRZ59_RS03900 (WP_132128015.1, 330 aa)
- MiaA, tRNA A37 N6-isopentenylltransferase MiaA (COG0324; EC 2.5.1.75): FRZ59_RS08325 (WP_132129454.1, 300 aa), FRZ59_RS12780 (WP_207910257.1, 310 aa)
- MiaB, tRNA A37 methylthiotransferase MiaB (COG0621; EC 2.8.4.3): FRZ59_RS02415 (WP_132127462.1, 473 aa), FRZ59_RS09340 (WP_132130294.1, 454 aa), FRZ59_RS15765 (WP_225975087.1, 452 aa)
- MiaE, tRNA isopentenyl-2-thiomethyl-A37 hydroxylase MiaE (COG4445): FRZ59_RS14550 (WP_132128541.1, 193 aa)
- TsaB, tRNA A37 threonylcarbamoyladenosine modification protein TsaB (COG1214): FRZ59_RS14440 (WP_158640642.1, 292 aa)
- TsaC, tRNA A37 threonylcarbamoyladenosine synthetase subunit TsaC/SUA5/YrdC (COG0009; EC 2.7.7.87): FRZ59_RS08345 (WP_132129458.1, 194 aa), FRZ59_RS13300 (WP_132128930.1, 206 aa)
- TsaD, tRNA A37 threonylcarbamoyltransferase TsaD (COG0533; EC 2.3.1.234): FRZ59_RS01155 (WP_132127688.1, 333 aa)
- TsaE, tRNA A37 threonylcarbamoyladenosine biosynthesis protein TsaE (COG0802): FRZ59_RS03120 (WP_132127334.1, 141 aa)
- TcdA, tRNA A37 threonylcarbamoyladenosine dehydratase (COG1179): FRZ59_RS17565 (WP_147698389.1, 545 aa)
- TrmD, tRNA G37 N-methylase TrmD (COG0336; EC 2.1.1.228): FRZ59_RS03870 (WP_132128009.1, 224 aa)
- MnmA, tRNA U34 2-thiouridine synthase MnmA/TrmU, contains the PP-loop ATPase domain (COG0482; EC 2.8.1.13): FRZ59_RS12930 (WP_132128863.1, 377 aa)
- MnmC, tRNA U34 5-methylaminomethyl-2-thiouridine-forming methyltransferase MnmC (COG4121; EC 2.1.1.61): FRZ59_RS19110 (WP_225975042.1, 312 aa)
- MnmE, tRNA U34 5-carboxymethylaminomethyl modifying GTPase MnmE/TrmE (COG0486): FRZ59_RS14685 (WP_132128566.1, 461 aa)
- MnmG, tRNA U34 5-carboxymethylaminomethyl modifying enzyme MnmG/GidA (COG0445): FRZ59_RS03975 (WP_132128028.1, 620 aa)
- PcnB, tRNA nucleotidyltransferase/poly(A) polymerase (COG0617; EC 2.7.7.72): FRZ59_RS08340 (WP_132129457.1, 467 aa)
- QueA, S-adenosylmethionine:tRNA-ribosyltransferase-isomerase (queuine synthetase) (COG0809; EC 2.4.99.17): FRZ59_RS10700 (WP_132130229.1, 349 aa)
- QueD, 6-pyruvoyl-tetrahydropterin synthase (COG0720; EC 4.1.2.50): FRZ59_RS03600 (WP_132127964.1, 133 aa)
- QueE, 7-carboxy-7-deazaguanine synthase NrdG/QueE (COG0602; EC:4.3.99.3): FRZ59_RS13555 (WP_225975064.1, 224 aa)
- QueG, Epoxyqueuosine reductase QueG (queuosine biosynthesis) (COG1600; EC 1.17.99.6): FRZ59_RS11995 (WP_132129181.1, 312 aa)
- SpoU, tRNA G18 (ribose-2'-O)-methylase SpoU (COG0566; EC 2.1.1.34): FRZ59_RS06825 (WP_132130046.1, 258 aa), FRZ59_RS11150 (WP_225975034.1, 174 aa), FRZ59_RS11955 (WP_132129169.1, 177 aa), FRZ59_RS13605 (WP_132128378.1, 254 aa)
- TadA, tRNA(Arg) A34 adenosine deaminase TadA (COG0590; EC 3.5.4.33): FRZ59_RS02960 (WP_132127364.1, 147 aa)
- RluF, tRNA(Tyr)-35 pseudouridylate synthase RluF (COG1187): FRZ59_RS08120 (WP_132129422.1, 408 aa)
- Tgt, Queuine/archaeosine tRNA-ribosyltransferase (COG0343; EC 2.4.2.29): FRZ59_RS13820 (WP_132128417.1, 376 aa)
- TilS, tRNA(Ile)-lysidine synthase TilS/MesJ or tRNA-C32 2-thiocytidine synthase TtcA (COG0037; EC 6.3.4.19;EC 2.8.1.-): FRZ59_RS01465 (WP_132127636.1, 440 aa)
- Trm4, tRNA-C34 or C48 C5-methylase Trm4/Trm9 (COG0144; EC:2.1.1.229;EC 2.1.1.-): FRZ59_RS10485 (WP_132130188.1, 387 aa)
- TrmA, tRNA/tmRNA/rRNA uracil-C5-methylase, TrmA/RlmC/RlmD family (COG2265; EC 2.1.1.35;EC 2.1.1.189;EC 2.1.1.190): FRZ59_RS00165 (WP_132127866.1, 484 aa), FRZ59_RS14785 (WP_132128583.1, 435 aa)
- Dcm, tRNA-C38 C5-methylase DNMT2/TRDMT1 (COG0270; EC 2.1.1.204): FRZ59_RS03750 (WP_225975173.1, 617 aa)
- CmoM, tRNA-U34 5-carboxymethoxyuridine methylase CmoM (COG2227; EC:2.1.1.-): FRZ59_RS05720 (WP_132128341.1, 266 aa), FRZ59_RS11280 (WP_132129042.1, 235 aa), FRZ59_RS17945 (WP_132130423.1, 298 aa)
- TapT, tRNA-U47 aminocarboxypropyltransferase TapT (COG1187; EC:2.5.1.25): FRZ59_RS08120 (WP_132129422.1, 408 aa)
- TrmN6, tRNA1(Val) A37 N6-methylase TrmN6 (COG4123; EC 2.1.1.223): FRZ59_RS15830 (WP_132129899.1, 244 aa)
- TrmR, tRNA 5-hydroxyU34 O-methylase TrmR/YrrM (COG4122; EC 2.1.1.-): FRZ59_RS02345 (WP_132127475.1, 280 aa), FRZ59_RS06645 (WP_132130079.1, 212 aa), FRZ59_RS07105 (WP_132130606.1, 280 aa), FRZ59_RS12485 (WP_132128760.1, 217 aa)
- TruA, tRNA-U38,U39,U40 pseudouridine synthase TruA (COG0101; EC 5.4.99.12): FRZ59_RS17620 (WP_132129755.1, 247 aa)
- TruB, tRNA-U55 pseudouridine synthase TruB (COG0130; EC 5.4.99.25): FRZ59_RS09770 (WP_132129527.1, 242 aa)
Not found in this genome: Bud32 (COG3642), Pcc1 (COG2892), Trm11 (COG1041), TrmB (COG0220), QueC (COG0603), QueFC (COG0780), CCA1 (COG1746), Cgi121 (COG1617), Gcd14 (COG2519), Pus10 (COG1258), SEN2 (COG1676), SelU (COG2603), Tan1 (COG1818), Thg1 (COG4021), TiaS (COG1571), TmcA (COG1444), TmcAL (COG1323), Trl1 (COG5324), Trm5 (COG2520), Trm7 (COG0293), TrmFO (COG1206), TrmJ (COG0565), CmoB (COG0500), TrmK (COG2384), TrmL (COG0219), TrmO (COG1720), TrmY (COG1901), Trm1 (COG1867), Trm10 (COG2419), Trm14 (COG0116), TruD (COG0585), Tyw1 (COG0731), Tyw3 (COG1590),  (COG2117)
